One subsystem of Gut microbiome atlas model msp_1251, a genome-scale metabolic model of unclassified Oscillibacter (metagenomic species pangenome msp_1251): 12 reactions.
The model file names no subsystems; reactions are grouped by the subsystem or pathway that their identifiers have in BiGG, VMH, KEGG or MetaCyc, so a group may be only a fragment of its pathway.

- ATP + D-Ribose => ADP + ribose-5-phosphate in the cytosol. ATP:D-ribose 5-phosphotransferase (EC 2.7.1.15), no gene assigned.
- ATP + ribose-5-phosphate => AMP + PRPP in the cytosol. ATP:D-ribose-5-phosphate pyrophosphotransferase (EC 2.7.6.1), no gene assigned.
- ribose-5-phosphate <=> D-Ribulose5-phosphate in the cytosol. D-Ribose-5-phosphate ketol-isomerase (EC 5.3.1.6), no gene assigned.
- D-Ribulose5-phosphate <=> D-Xylulose5-phosphate in the cytosol. D-Ribulose-5-phosphate 3-epimerase (EC 5.1.3.1), no gene assigned.
- Formaldehyde + D-Ribulose5-phosphate => D-arabino-6-Phospho-hex-3-ulose in the cytosol. D-arabino-3-Hexulose 6-phosphate formaldehyde-lyase (EC 4.1.2.-), no gene assigned.
- Ribose 1-phosphate <=> ribose-5-phosphate in the cytosol. D-Ribose 1,5-phosphomutase (EC 5.4.2.2, 5.4.2.7), no gene assigned.
- deoxyribose-5-phosphate <=> Acetaldehyde + Glyceraldehyde3-phosphate in the cytosol. 2-Deoxy-D-ribose-5-phosphate acetaldehyde-lyase (EC 4.1.2.4), no gene assigned.
- Glyceraldehyde3-phosphate + Sedoheptulose7-phosphate => ribose-5-phosphate + D-Xylulose5-phosphate in the cytosol. Sedoheptulose-7-phosphate:D-glyceraldehyde-3-phosphate (EC 2.2.1.1), no gene assigned.
- 2-Keto-3-deoxy-6-phosphogluconate <=> Pyruvate + Glyceraldehyde3-phosphate in the cytosol. 2-dehydro-3-deoxy-D-gluconate-6-phosphate (EC 4.1.2.14), no gene assigned.
- H2O + 6-phospho-D-glucono-1-5-lactone => H+ + 6-Phospho-D-gluconate in the cytosol. 6-Phospho-D-glucono-1,5-lactone lactonohydrolase (EC 3.1.1.31), no gene assigned.
- ADP + deoxyribose-5-phosphate <=> ATP + Thyminose in the cytosol. Deoxyribokinase (EC 2.7.1.15), no gene assigned.
- ATP + Glycerate => ADP + 2-Phospho-D-glycerate in the cytosol. glycerate kinase (EC 2.7.1.31), no gene assigned.

Subsystem: Pentose phosphate pathway